Isoleucine, leucine, valine biosynthesis in Allobranchiibius GilTou73

Genome GCF_021391335.1 (Actinomycetota); 10 of 11 orthologous groups present.

- IlvA, Threonine deaminase (COG1171; EC 4.3.1.19): LVQ62_RS03840 (WP_233765295.1, 416 aa), LVQ62_RS05975 (WP_233766442.1, 321 aa)
  L-threonine = 2-oxobutanoate + NH4(+)
- IlvB, Acetolactate synthase large subunit (COG0028; EC 2.2.1.6): LVQ62_RS08845 (WP_208053026.1, 572 aa), LVQ62_RS09040 (WP_233761004.1, 624 aa)
  2 pyruvate + H(+) = (2S)-2-acetolactate + CO2
- IlvH, Acetolactate synthase small subunit (COG0440; EC 2.2.1.6): LVQ62_RS09045 (WP_208053059.1, 170 aa)
  2 pyruvate + H(+) = (2S)-2-acetolactate + CO2
- IlvC, Ketol-acid reductoisomerase (COG0059; EC 1.1.1.86): LVQ62_RS09050 (WP_179483736.1, 339 aa)
  (1) (2R)-2,3-dihydroxy-3-methylbutanoate + NADP(+) = (2S)-2-acetolactate + NADPH + H(+). (2) (2R,3R)-2,3-dihydroxy-3-methylpentanoate + NADP(+) = (S)-2-ethyl-2-hydroxy-3-oxobutanoate + NADPH + H(+)
- IlvD, Dihydroxyacid dehydratase (COG0129; EC 4.2.1.9): LVQ62_RS09020 (WP_233760997.1, 566 aa)
  (2R)-2,3-dihydroxy-3-methylbutanoate = 3-methyl-2-oxobutanoate + H2O
- LeuA, Isopropylmalate synthase (COG0119; EC 2.3.3.13): LVQ62_RS00660 (WP_233763668.1, 312 aa), LVQ62_RS09065 (WP_233761010.1, 535 aa), LVQ62_RS14700 (WP_233762700.1, 580 aa)
  3-methyl-2-oxobutanoate + acetyl-CoA + H2O = (2S)-2-isopropylmalate + CoA + H(+)
- LeuC, 3-isopropylmalate dehydratase large subunit (COG0065; EC 4.2.1.33): LVQ62_RS15855 (WP_233763052.1, 468 aa)
  (2R,3S)-3-isopropylmalate = (2S)-2-isopropylmalate
- LeuD, 3-isopropylmalate dehydratase small subunit (COG0066; EC 4.2.1.33): LVQ62_RS15850 (WP_233763050.1, 198 aa)
  (2R,3S)-3-isopropylmalate = (2S)-2-isopropylmalate
- IlvE, Branched-chain amino acid aminotransferase (COG0115; EC 2.6.1.42): LVQ62_RS09060 (WP_233761008.1, 364 aa), LVQ62_RS11235 (WP_233761643.1, 278 aa)
  L-leucine + 2-oxoglutarate = 4-methyl-2-oxopentanoate + L-glutamate
- AspB, Alanine aminotransferase (COG0436; EC 2.6.1.2): LVQ62_RS07785 (WP_304504478.1, 369 aa), LVQ62_RS12935 (WP_233762147.1, 405 aa), LVQ62_RS13725 (WP_233762394.1, 367 aa), LVQ62_RS15300 (WP_233762877.1, 396 aa)
  L-alanine + 2-oxoglutarate = pyruvate + L-glutamate
Not found in this genome: TyrB (COG1448)
